One subsystem of Paraburkholderia_fungorum_MAG_05_testmultiplegenomes (TheMEMOLab/SalmonMicrobialGenomeAtlas_SMGA), a genome-scale metabolic model of Paraburkholderia fungorum: 7 reactions and 14 genes.
The model file names no subsystems; reactions are grouped by the subsystem or pathway that their identifiers have in BiGG, VMH, KEGG or MetaCyc, so a group may be only a fragment of its pathway.

1. ATP D glucose 6 phosphotransferase, EC 2.7.1.1, 2.7.1.2
   ATP + D-Glucose <-> H+ + ADP + D-Glucose 6-phosphate  (cytosol)
   Genes: Paraburkholderia_fungorum_MAG_05__testmultiplegenomes.RAST.CDS.1296

2. 1D myo Inositol 3 phosphate phosphohydrolase, EC 3.1.3.25
   H2O + 1D-myo-Inositol 3-phosphate -> Phosphate + Myo-Inositol  (cytosol)
   Genes: Paraburkholderia_fungorum_MAG_05__testmultiplegenomes.RAST.CDS.2756

3. myo Inositol NAD plus 2 oxidoreductase, EC 1.1.1.18
   Nicotinamide adenine dinucleotide + Myo-Inositol <-> H+ + Nicotinamide adenine dinucleotide - reduced + 2-Inosose  (cytosol)
   Genes: (Paraburkholderia_fungorum_MAG_05__testmultiplegenomes.RAST.CDS.4321 or Paraburkholderia_fungorum_MAG_05__testmultiplegenomes.RAST.CDS.4322) or (Paraburkholderia_fungorum_MAG_05__testmultiplegenomes.RAST.CDS.4321 or Paraburkholderia_fungorum_MAG_05__testmultiplegenomes.RAST.CDS.4322)

4. dTTP alpha D glucose 1 phosphate thymidylyltransferase, EC 2.7.7.24
   D-Glucose 1-phosphate + DTTP -> Diphosphate + DTDPglucose  (cytosol)
   Genes: Paraburkholderia_fungorum_MAG_05__testmultiplegenomes.RAST.CDS.1842 or Paraburkholderia_fungorum_MAG_05__testmultiplegenomes.RAST.CDS.1072

5. dTDPglucose 4 6 hydro lyase, EC 4.2.1.46
   DTDPglucose -> H2O + DTDP-4-dehydro-6-deoxy-D-glucose  (cytosol)
   Genes: (Paraburkholderia_fungorum_MAG_05__testmultiplegenomes.RAST.CDS.3115 or Paraburkholderia_fungorum_MAG_05__testmultiplegenomes.RAST.CDS.2936) or Paraburkholderia_fungorum_MAG_05__testmultiplegenomes.RAST.CDS.1999

6. dTDP 4 dehydro 6 deoxy D glucose 3 5 epimerase, EC 5.1.3.13
   DTDP-4-dehydro-6-deoxy-D-glucose <-> DTDP-4-dehydro-6-deoxy-L-mannose  (cytosol)
   Genes: Paraburkholderia_fungorum_MAG_05__testmultiplegenomes.RAST.CDS.1841 or Paraburkholderia_fungorum_MAG_05__testmultiplegenomes.RAST.CDS.7169 or Paraburkholderia_fungorum_MAG_05__testmultiplegenomes.RAST.CDS.1073

7. dTDP 6 deoxy L mannose NADP plus 4 oxidoreductase, EC 1.1.1.133
   Nicotinamide adenine dinucleotide phosphate + DTDP-L-rhamnose <-> H+ + Nicotinamide adenine dinucleotide phosphate - reduced + DTDP-4-dehydro-6-deoxy-L-mannose  (cytosol)
   Genes: Paraburkholderia_fungorum_MAG_05__testmultiplegenomes.RAST.CDS.7426 or Paraburkholderia_fungorum_MAG_05__testmultiplegenomes.RAST.CDS.1840

Genes: Paraburkholderia_fungorum_MAG_05__testmultiplegenomes.RAST.CDS.1296, Paraburkholderia_fungorum_MAG_05__testmultiplegenomes.RAST.CDS.4321, Paraburkholderia_fungorum_MAG_05__testmultiplegenomes.RAST.CDS.4322, Paraburkholderia_fungorum_MAG_05__testmultiplegenomes.RAST.CDS.2756, Paraburkholderia_fungorum_MAG_05__testmultiplegenomes.RAST.CDS.1842, Paraburkholderia_fungorum_MAG_05__testmultiplegenomes.RAST.CDS.1072, Paraburkholderia_fungorum_MAG_05__testmultiplegenomes.RAST.CDS.3115, Paraburkholderia_fungorum_MAG_05__testmultiplegenomes.RAST.CDS.2936, Paraburkholderia_fungorum_MAG_05__testmultiplegenomes.RAST.CDS.1999, Paraburkholderia_fungorum_MAG_05__testmultiplegenomes.RAST.CDS.1841, Paraburkholderia_fungorum_MAG_05__testmultiplegenomes.RAST.CDS.7169, Paraburkholderia_fungorum_MAG_05__testmultiplegenomes.RAST.CDS.1073, Paraburkholderia_fungorum_MAG_05__testmultiplegenomes.RAST.CDS.7426, Paraburkholderia_fungorum_MAG_05__testmultiplegenomes.RAST.CDS.1840

Subsystem: Streptomycin biosynthesis